Organism: Mus musculus
Source: Rat Genome Database disease ontology annotations
Evidence codes: ISO sequence orthology

Genes annotated directly (11):
- C3 (complement component 3): ISO from CTD PMID:74171
- Cast (calpastatin): ISO PMID:16314468
- Cat (catalase): ISO PMID:22738420
- Cd36 (CD36 molecule): ISO PMID:21255096
- Cd40 (CD40 antigen): ISO PMID:21255096
- Cd40lg (CD40 ligand): ISO PMID:17531537
- H2-Aa (histocompatibility 2, class II antigen A, alpha): ISO PMID:18780165
- H2-Ab1 (histocompatibility 2, class II antigen A, beta 1): ISO PMID:18780165
- H2-Eb1 (histocompatibility 2, class II antigen E beta): ISO PMID:18780165 | susceptibility, ISO PMID:9347787
- Il2 (interleukin 2): ISO PMID:6432916
- Mbl2 (mannose-binding lectin (protein C) 2): ISO PMID:21327568

Further genes annotated to more specific terms (2):
Dsg3, Atp2c1

Disease: pemphigus
An autoimmune disease of skin and connective tissue that is characterized by blistering of the outer layer of the skin and mucous membranes (mouth, nose, throat, eyes, and genitals), causing lesions and blisters that are easily ruptured.
Identifier: DOID:9182
Parent terms: is a autoimmune disease of skin and connective tissue; is a bullous skin disease
Child terms with annotated genes: Hailey-Hailey disease (1); pemphigus vulgaris (2)
